MapMan bin: Protein biosynthesis > mRNA quality control > NGD No-Go Decay
Species: Miscanthus sinensis
Database: MapMan bin assignment (PLAZA 5.0)
Identifier: 17.3.3
Parent bin: Protein biosynthesis > mRNA quality control
Child terms with annotated genes: Protein biosynthesis > mRNA quality control > NGD No-Go Decay > DOM34-HBS1 aberrant mRNA detection complex (6); Protein biosynthesis > mRNA quality control > NGD No-Go Decay > Ribosome-associated Quality Control (RQC) complex (6); Protein biosynthesis > mRNA quality control > NGD No-Go Decay > peptidyl-tRNA hydrolase (VMS1) (2)

Protein biosynthesis > mRNA quality control > NGD No-Go Decay > DOM34-HBS1 aberrant mRNA detection complex (6):
- Misin11G178100
- Misin11G238800
- Misin11G249900
- Misin12G220800
- Misin12G258900
- Misin12G275600

Protein biosynthesis > mRNA quality control > NGD No-Go Decay > Ribosome-associated Quality Control (RQC) complex (6):
- Misin14G129200
- MisinT515500
- Misin14G129100
- Misin04G246400
- Misin10G014600
- Misin09G016800

Protein biosynthesis > mRNA quality control > NGD No-Go Decay > peptidyl-tRNA hydrolase (VMS1) (2):
Misin11G190800 Misin12G197800
